Lyases: carbon-carbon lyases (EC 4.1) in the metabolic network rhea_SHEON of Shewanella oneidensis (strain ATCC 700550 / JCM 31522 / CIP 106686 / LMG 19005 / NCIMB 14063 / MR-1)

- CO2 + pyruvate <=> H(+) + oxaloacetate [generic compartment 1]. Genes: SO_3855 or SO_2567. EC 4.1.1.112, 4.1.3.17, 1.1.1.38
- phosphoenolpyruvate carboxykinase (ATP): ADP + CO2 + phosphoenolpyruvate <=> ATP + oxaloacetate [generic compartment 1]. Genes: SO_0162. EC 4.1.1.49
- uroporphyrinogen decarboxylase: 4 CO2 + coproporphyrinogen III <=> 4 H(+) + uroporphyrinogen III [generic compartment 1]. Genes: SO_0435. EC 4.1.1.37
- 4-hydroxy-4-methyl-2-oxoglutarate aldolase: (R)-4-hydroxy-4-methyl-2-oxoglutarate <=> 2 pyruvate [generic compartment 1]. Genes: SO_2567. EC 4.1.3.17
- phosphomethylpyrimidine synthase: 5'-deoxyadenosine + 4-amino-2-methyl-5-(phosphooxymethyl)pyrimidine + 3 H(+) + formate + CO + L-methionine <=> 5-amino-1-(5-phospho-beta-D-ribosyl)imidazole + S-adenosyl-L-methionine [generic compartment 1]. Genes: SO_2445. EC 4.1.99.17
- phosphoenolpyruvate carboxylase: hydrogencarbonate + phosphoenolpyruvate <=> oxaloacetate + phosphate [generic compartment 1]. Genes: SO_0274. EC 4.1.1.31
- methylisocitrate lyase: (2S,3R)-3-hydroxybutane-1,2,3-tricarboxylate <=> pyruvate + succinate [generic compartment 1]. Genes: SO_0345. EC 4.1.3.30
- cis-3-alkyl-4-alkyloxetan-2-one decarboxylase: CO2 + a cis-alkene <=> a cis-3-alkyl-4-alkyloxetan-2-one [generic compartment 1]. Genes: SO_1743. EC 4.1.1.114
- 3,4-dihydroxy-2-butanone-4-phosphate synthase: D-ribulose 5-phosphate <=> H(+) + (2S)-2-hydroxy-3-oxobutyl phosphate + formate [generic compartment 1]. Genes: SO_0142. EC 4.1.99.12
- 4-hydroxy-3-polyprenylbenzoate decarboxylase: a 4-hydroxy-3-(all-trans-polyprenyl)benzoate <=> a 2-(all-trans-polyprenyl)phenol + CO2 [generic compartment 1]. Genes: SO_0506. EC 4.1.1.98
- orotidine-5'-phosphate decarboxylase: orotidine 5'-phosphate + H(+) <=> UMP + CO2 [generic compartment 1]. Genes: SO_2398. EC 4.1.1.23
- deoxyribose-phosphate aldolase: D-glyceraldehyde 3-phosphate + acetaldehyde <=> 2-deoxy-D-ribose 5-phosphate [generic compartment 1]. Genes: SO_1217. EC 4.1.2.4
- arginine decarboxylase: CO2 + agmatine <=> H(+) + L-arginine [generic compartment 1]. Genes: SO_1870. EC 4.1.1.19
- chorismate lyase: 4-hydroxybenzoate + pyruvate <=> chorismate [generic compartment 1]. Genes: SO_0131. EC 4.1.3.40
